Carbohydrate-active enzymes of one genome, by CAZy family (locus or protein name [GenBank protein]).
Glycoside Hydrolases (GH) in 5 proteins; GlycosylTransferases (GT) in 20 proteins; Carbohydrate Esterases (CE) in 4 proteins; Carbohydrate-Binding Modules (CBM) in 3 proteins

GH23
  ABVN56_10330 [XPH31796.1]
GH73
  ABVN56_04105 [XPH32739.1]
GH77
  ABVN56_08200 (MalQ) [XPH31420.1]
GT2
  ABVN56_06220 [XPH31060.1]
  ABVN56_09090 [XPH31578.1]
  ABVN56_06125 [XPH31042.1]
  ABVN56_09835 [XPH31706.1]
GT4
  ABVN56_03760 [XPH32676.1]
  ABVN56_06210 [XPH31058.1]
  ABVN56_03770 [XPH32678.1]
GT5
  ABVN56_08175 [XPH31416.1]
GT9
  ABVN56_07445 [XPH31286.1]
  ABVN56_09830 [XPH31705.1]
  ABVN56_09825 [XPH31704.1]
  ABVN56_09815 [XPH31702.1]
GT19
  ABVN56_09550 (LpxB) [XPH31655.1]
GT28
  ABVN56_00215 (MurG) [XPH32074.1]
GT30
  ABVN56_04000 (TrmB) [XPH32719.1]
GT32
  ABVN56_06230 [XPH31062.1]
GT51
  ABVN56_09915 [XPH31722.1]
GT104
  ABVN56_06620 (EarP) [XPH31135.1]
GT119
  ABVN56_02135 [XPH32402.1]
  ABVN56_07280 (RodA) [XPH31256.1]
CE4
  ABVN56_06225 [XPH31061.1]
  ABVN56_06215 [XPH31059.1]
CE9
  ABVN56_09490 (NagA) [XPH31644.1]
CE11
  ABVN56_09570 (LpxC) [XPH31658.1]
CBM48+GH13
  ABVN56_09330 [XPH31616.1]
  ABVN56_08190 (GlgB) [XPH31419.1]
CBM50+CBM50
  ABVN56_10120 [XPH31760.1]

The entry described above is Fusobacterium animalis CTI-1.